One subsystem of EMBL GEMs Thiobacillus denitrificans RG, a genome-scale metabolic model of Thiobacillus denitrificans RG: 39 reactions and 15 genes.
The model file names no subsystems; reactions are grouped by the subsystem or pathway that their identifiers have in BiGG, VMH, KEGG or MetaCyc, so a group may be only a fragment of its pathway.

- FAD + Hexanoyl-CoA (n-C6:0CoA) <-> FADH2 + Trans-Hex-2-enoyl-CoA in the cytosol. Acyl-CoA dehydrogenase (hexanoyl-CoA) (EC 1.3.99.3), no gene assigned.
- (S)-3-Hydroxyhexanoyl-CoA <-> H2O + Trans-Hex-2-enoyl-CoA in the cytosol. 3-hydroxyacyl-CoA dehydratase (3-hydroxyhexanoyl-CoA) (EC 4.2.1.74), encoded by WP_059758945.1.
- FAD + Octanoyl-CoA (n-C8:0CoA) <-> FADH2 + Trans-Oct-2-enoyl-CoA in the cytosol. Acyl-CoA dehydrogenase (octanoyl-CoA) (EC 1.3.99.3), no gene assigned.
- (S)-3-Hydroxyoctanoyl-CoA <-> H2O + Trans-Oct-2-enoyl-CoA in the cytosol. 3-hydroxyacyl-CoA dehydratase (3-hydroxyoctanoyl-CoA) (EC 4.2.1.74), encoded by WP_059758945.1.
- Decanoyl-CoA (n-C10:0CoA) + FAD <-> Trans-Dec-2-enoyl-CoA + FADH2 in the cytosol. Acyl-CoA dehydrogenase (decanoyl-CoA) (EC 1.3.99.3), no gene assigned.
- (S)-3-Hydroxydecanoyl-CoA <-> Trans-Dec-2-enoyl-CoA + H2O in the cytosol. 3-hydroxyacyl-CoA dehydratase (3-hydroxydecanoyl-CoA) (EC 4.2.1.74), encoded by WP_059758945.1.
- Dodecanoyl-CoA (n-C12:0CoA) + FAD -> Trans-Dodec-2-enoyl-CoA + FADH2 in the cytosol. Acyl-CoA dehydrogenase (dodecanoyl-CoA) (EC 1.3.99.3), no gene assigned.
- (S)-3-Hydroxydodecanoyl-CoA <-> Trans-Dodec-2-enoyl-CoA + H2O in the cytosol. 3-hydroxyacyl-CoA dehydratase (3-hydroxydodecanoyl-CoA) (EC 4.2.1.74), encoded by WP_059758945.1.
- FAD + Tetradecanoyl-CoA (n-C14:0CoA) <-> FADH2 + Trans-Tetradec-2-enoyl-CoA in the cytosol. Acyl-CoA dehydrogenase (tetradecanoyl-CoA) (EC 1.3.99.3), no gene assigned.
- Tetradecenoyl-CoA (n-C14:1CoA) <-> Trans-Tetradec-2-enoyl-CoA in the cytosol. 3-cis-2-trans-enoyl-CoA isomerase (EC 5.3.3.8), encoded by WP_082708650.1.
- (S)-3-Hydroxytetradecanoyl-CoA <-> H2O + Trans-Tetradec-2-enoyl-CoA in the cytosol. 3-hydroxyacyl-CoA dehydratase (3-hydroxytetradecanoyl-CoA) (EC 4.2.1.74), encoded by WP_059758945.1.
- Hexadecenoyl-CoA (n-C16:1CoA) <-> Trans-Hexadec-2-enoyl-CoA in the cytosol. 3-cis-2-trans-enoyl-CoA isomerase (EC 5.3.3.8), encoded by WP_082708650.1.
- (S)-3-Hydroxyhexadecanoyl-CoA <-> H2O + Trans-Hexadec-2-enoyl-CoA in the cytosol. 3-hydroxyacyl-CoA dehydratase (3-hydroxyhexadecanoyl-CoA) (EC 4.2.1.74), encoded by WP_059758945.1.
- Octadecenoyl-CoA (n-C18:1CoA) <-> Trans-Octadec-2-enoyl-CoA in the cytosol. 3-cis-2-trans-enoyl-CoA isomerase (EC 5.3.3.8), encoded by WP_082708650.1.
- (S)-3-Hydroxyoctadecanoyl-CoA <-> H2O + Trans-Octadec-2-enoyl-CoA in the cytosol. 3-hydroxyacyl-CoA dehydratase (3-hydroxyoctadecanoyl-CoA) (EC 4.2.1.134), no gene assigned.
- (S)-3-Hydroxybutanoyl-CoA <-> Crotonoyl-CoA + H2O in the cytosol. 3-hydroxyacyl-CoA dehydratase (3-hydroxybutanoyl-CoA) (EC 4.2.1.55), encoded by WP_059758945.1.
- (S)-3-Hydroxybutanoyl-CoA + NAD+ -> Acetoacetyl-CoA + H+ + NADH in the cytosol. 3-hydroxyacyl-CoA dehydrogenase (acetoacetyl-CoA) (EC 1.1.1.35), encoded by WP_059758945.1 or WP_082708650.1.
- 2 Acetyl-CoA <-> Acetoacetyl-CoA + CoA in the cytosol. Acetyl-CoA C-acetyltransferase (EC 2.3.1.9), no gene assigned.
- (S)-3-Hydroxyhexanoyl-CoA + NAD+ -> 3-Oxohexanoyl-CoA + H+ + NADH in the cytosol. 3-hydroxyacyl-CoA dehydrogenase (3-oxohexanoyl-CoA) (EC 1.1.1.35), encoded by WP_082708650.1.
- (S)-3-Hydroxyoctanoyl-CoA + NAD+ -> 3-Oxooctanoyl-CoA + H+ + NADH in the cytosol. 3-hydroxyacyl-CoA dehydrogenase (3-oxooctanoyl-CoA) (EC 1.1.1.35), encoded by WP_082708650.1.
- (S)-3-Hydroxydecanoyl-CoA + NAD+ -> 3-Oxodecanoyl-CoA + H+ + NADH in the cytosol. 3-hydroxyacyl-CoA dehydrogenase (3-oxodecanoyl-CoA) (EC 1.1.1.35), encoded by WP_082708650.1.
- (S)-3-Hydroxydodecanoyl-CoA + NAD+ -> 3-Oxododecanoyl-CoA + H+ + NADH in the cytosol. 3-hydroxyacyl-CoA dehydrogenase (3-oxododecanoyl-CoA) (EC 1.1.1.35), encoded by WP_082708650.1.
- (S)-3-Hydroxytetradecanoyl-CoA + NAD+ -> 3-Oxotetradecanoyl-CoA + H+ + NADH in the cytosol. 3-hydroxyacyl-CoA dehydrogenase (3-oxotetradecanoyl-CoA) (EC 1.1.1.35), encoded by WP_082708650.1.
- (S)-3-Hydroxyhexadecanoyl-CoA + NAD+ -> 3-Oxohexadecanoyl-CoA + H+ + NADH in the cytosol. 3-hydroxyacyl-CoA dehydrogenase (3-oxohexadecanoyl-CoA) (EC 1.1.1.35), encoded by WP_082708650.1.
- Acetyl-CoA + Tetradecanoyl-CoA (n-C14:0CoA) <-> 3-Oxohexadecanoyl-CoA + CoA in the cytosol. Acetyl-CoA C-acyltransferase (tetradecanoyl-CoA) (r) (EC 2.3.1.9), no gene assigned.
- (S)-3-Hydroxyoctadecanoyl-CoA + NAD+ -> 3-Oxooctadecanoyl-CoA + H+ + NADH in the cytosol. 3-hydroxyacyl-CoA dehydrogenase (3-oxooctadecanoyl-CoA) (EC 1.1.1.35), encoded by WP_082708650.1.
- 3-Oxooctadecanoyl-CoA + CoA <-> Acetyl-CoA + Palmitoyl-CoA (n-C16:0CoA) in the cytosol. Acetyl-CoA acyltransferase (hexadecanoyl-CoA), (r), no gene assigned.
- Acetyl-CoA + ATP + Bicarbonate -> ADP + H+ + Malonyl-CoA + Phosphate in the cytosol. Acetyl-CoA carboxylase (EC 6.4.1.2), encoded by WP_059751331.1 and WP_059751446.1 and WP_059752864.1 and WP_059752867.1.
- Acyl carrier protein + Malonyl-CoA <-> CoA + Malonyl-[acyl-carrier protein] in the cytosol. Malonyl-CoA-ACP transacylase (EC 2.3.1.86), encoded by WP_059751868.1 or (WP_018509429.1 and WP_059751868.1).
- Acetoacetyl-ACP + 14 H+ + 4 Malonyl-[acyl-carrier protein] + 10 NADPH -> 4 Acyl carrier protein + 4 CO2 + Dodecanoyl-ACP (n-C12:0ACP) + 5 H2O + 10 NADP+ in the cytosol. Fatty acid biosynthesis (n-C12:0), encoded by WP_059751870.1 and WP_059751871.1 and WP_059755097.1 and WP_059758427.1.
- Acyl carrier protein + Acetyl-CoA <-> Acetyl-ACP + CoA in the cytosol. Acetyl-CoA ACP transacylase (EC 2.3.1.86), encoded by WP_059751866.1 or WP_059751871.1 or WP_059752414.1 or (WP_018509429.1 and WP_059751866.1).
- Acetyl-ACP + H+ + Malonyl-[acyl-carrier protein] -> Acyl carrier protein + Acetoacetyl-ACP + CO2 in the cytosol. Beta-ketoacyl-ACP synthase (EC 2.3.1.86), encoded by WP_059751871.1 or WP_059752414.1.
- Acetoacetyl-ACP + 17 H+ + 5 Malonyl-[acyl-carrier protein] + 12 NADPH -> 5 Acyl carrier protein + 5 CO2 + 6 H2O + Myristoyl-ACP (n-C14:0ACP) + 12 NADP+ in the cytosol. Fatty acid biosynthesis (n-C14:0), encoded by WP_059751870.1 and WP_059751871.1 and WP_059755097.1 and WP_059758427.1.
- Acetoacetyl-ACP + 20 H+ + 6 Malonyl-[acyl-carrier protein] + 14 NADPH -> 6 Acyl carrier protein + 6 CO2 + 7 H2O + 14 NADP+ + Palmitoyl-ACP (n-C16:0ACP) in the cytosol. Fatty acid biosynthesis (n-C16:0), encoded by WP_059751870.1 and WP_059751871.1 and WP_059755097.1 and WP_059758427.1.
- Dodecanoyl-ACP (n-C12:0ACP) + 2 H+ + Malonyl-[acyl-carrier protein] + NADPH -> (R)-3-Hydroxytetradecanoyl-[acyl-carrier protein] + Acyl carrier protein + CO2 + NADP+ in the cytosol. 3-hydroxy-myristoyl-ACP synthesis, encoded by WP_059751870.1 and WP_059751871.1.
- Acetyl-CoA + H+ + Malonyl-[acyl-carrier protein] -> Acetoacetyl-ACP + CO2 + CoA in the cytosol. Beta-ketoacyl-ACP synthase (2) (EC 2.3.1.180), encoded by WP_059751866.1 or WP_059751871.1 or WP_059752414.1.
- H+ + Malonyl-[acyl-carrier protein] -> Acetyl-ACP + CO2 in the cytosol. Malonyl-ACP decarboxylase (EC 4.1.1.87), encoded by WP_059751871.1 or WP_059752414.1.
- H2O + 0.02 CDPdiacylglycerol (E coli) -> CMP + 2 H+ + 0.02 Phosphatidate (E.coli) in the cytosol. CDP-Diacylglycerol pyrophostatase (Ecoli), no gene assigned.
- CTP + H+ + 0.02 Phosphatidate (E.coli) <-> Diphosphate + 0.02 CDPdiacylglycerol (E coli) in the cytosol. CDP-Diacylglycerol synthetase (Ecoli), encoded by WP_059758406.1.

Genes: WP_059751331.1, WP_059751446.1, WP_059752864.1, WP_059752867.1, WP_059751866.1, WP_059751871.1, WP_059752414.1, WP_018509429.1, WP_059751870.1, WP_059755097.1, WP_059758427.1, WP_082708650.1, WP_059758406.1, WP_059758945.1, WP_059751868.1

Subsystem: Membrane Lipid Metabolism